L-valine biosynthesis in Nitrospira lenta

Class: Amino-acid biosynthesis. Proteins placed by automatic annotation (unreviewed entries).

Sub-pathway: L-valine from pyruvate
Step 1 of 4: acetolactate synthase (EC 2.2.1.6). Genes: ilvI (NITLEN_10501, A0A330L0Z0), ilvH (NITLEN_10500, A0A330L1A0)
  2 pyruvate + H(+) = (2S)-2-acetolactate + CO2 [RHEA:25249]
Step 2 of 4: ketol-acid reductoisomerase (NADP(+)) (EC 1.1.1.86); ketol-acid reductoisomerase [NAD(P)(+)] (EC 1.1.1.383). Genes: ilvC (NITLEN_10499, A0A330L2I0)
  (2R)-2,3-dihydroxy-3-methylbutanoate + NADP(+) = (2S)-2-acetolactate + NADPH + H(+) [RHEA:22068]
  (2R,3R)-2,3-dihydroxy-3-methylpentanoate + NADP(+) = (S)-2-ethyl-2-hydroxy-3-oxobutanoate + NADPH + H(+) [RHEA:13493]
Step 3 of 4: dihydroxy-acid dehydratase (EC 4.2.1.9). Genes: ilvD (NITLEN_40359, A0A330L858)
  (2R)-2,3-dihydroxy-3-methylbutanoate = 3-methyl-2-oxobutanoate + H2O [RHEA:24809]
  (2R,3R)-2,3-dihydroxy-3-methylpentanoate = (S)-3-methyl-2-oxopentanoate + H2O [RHEA:27694]
Step 4 of 4: branched-chain-amino-acid transaminase (EC 2.6.1.42). Genes: ilvE (NITLEN_10382, A0A330L8P3)
  L-leucine + 2-oxoglutarate = 4-methyl-2-oxopentanoate + L-glutamate [RHEA:18321]
  L-isoleucine + 2-oxoglutarate = (S)-3-methyl-2-oxopentanoate + L-glutamate [RHEA:24801]
  L-valine + 2-oxoglutarate = 3-methyl-2-oxobutanoate + L-glutamate [RHEA:24813]
